AGORA2 Lachnospiraceae nov ERR2221369: Heme synthesis
Organism: Lachnospiraceae nov ERR2221369
5 reactions and 5 genes.
Reactions are grouped by the subsystem they have in other AGORA2 strains.

1. Coproporphyrinogen Oxidase (O2 Required) (CPPPGO), EC 1.3.3.3
   Coproporphyrinogen III + 2 H+ + O2 → 2 CO2 + 2 H2O + Protoporphyrinogen IX  (cytoplasm)
   Genes: ERR2221369.contigs.RAST.CDS.1170
   Rhea 18260; KEGG R03220; MetaNetX MNXR96880

2. glutamate-1-semialdehyde aminotransferase (G1SAT), EC 5.4.3.8
   L-Glutamate 1-semialdehyde ⇌ 5-Amino-4-oxopentanoate  (cytoplasm)
   Genes: ERR2221369.contigs.RAST.CDS.957
   MetaNetX MNXR2422

3. Porphobilinogen Synthase (PPBNGS), EC 4.2.1.24
   2 5-Amino-4-oxopentanoate → 2 H2O + H+ + Porphobilinogen  (cytoplasm)
   Genes: ERR2221369.contigs.RAST.CDS.956
   Rhea 24067; KEGG R00036; MetaNetX MNXR103095

4. Hydroxymethylbilane Synthase (HMBS), EC 2.5.1.61, 4.3.1.8
   H2O + 4 Porphobilinogen → Hydroxymethylbilane + 4 Ammonium  (cytoplasm)
   Genes: ERR2221369.contigs.RAST.CDS.954
   Rhea 13188; KEGG R00084; MetaNetX MNXR100658

5. Uroporphyrinogen-Iii Synthase (UPP3S), EC 4.2.1.75
   Hydroxymethylbilane → H2O + Uroporphyrinogen III  (cytoplasm)
   Genes: ERR2221369.contigs.RAST.CDS.955
   KEGG R03165; MetaNetX MNXR105139

Genes: ERR2221369.contigs.RAST.CDS.1170, ERR2221369.contigs.RAST.CDS.957, ERR2221369.contigs.RAST.CDS.954, ERR2221369.contigs.RAST.CDS.956, ERR2221369.contigs.RAST.CDS.955